Fatty acid oxidation in Bacillus massiliosenegalensis JC6
Subsystem of AGORA2 Bacillus massiliosenegalensis JC6, a genome-scale metabolic model of Bacillus massiliosenegalensis JC6, version 2.01. It holds 8 reactions and 8 genes.

1. acetyl-CoA C-acyltransferase (butanoyl-CoA) (r), EC 2.3.1.16
   Acetyl-CoA + Butanoyl-CoA <=> 3-Oxohexanoyl-CoA + CoA  (cytosol)
   Genes: BMSHG_RS08400 or (BMSHG_RS16630 or BMSHG_RS19770 or BMSHG_RS03795) or (BMSHG_RS19770 or BMSHG_RS03795 or BMSHG_RS16630)

2. acetyl-CoA C-acyltransferase (hexanoyl-CoA) (r), EC 2.3.1.16
   Acetyl-CoA + Hexanoyl-CoA (n-C6:0CoA) <=> 3-Oxooctanoyl-CoA + CoA  (cytosol)
   Genes: BMSHG_RS08400 or (BMSHG_RS16630 or BMSHG_RS19770 or BMSHG_RS03795)

3. acetyl-CoA C-acyltransferase (octanoyl-CoA) (r), EC 2.3.1.16
   Acetyl-CoA + Octanoyl-CoA (n-C8:0CoA) <=> 3-Oxodecanoyl-CoA + CoA  (cytosol)
   Genes: BMSHG_RS08400 or (BMSHG_RS19770 or BMSHG_RS03795 or BMSHG_RS16630)

4. acetyl-CoA C-acyltransferase (decanoyl-CoA) (r), EC 2.3.1.16
   Acetyl-CoA + Decanoyl-CoA (n-C10:0CoA) <=> 3-Oxododecanoyl-CoA + CoA  (cytosol)
   Genes: BMSHG_RS08400 or (BMSHG_RS16630 or BMSHG_RS19770 or BMSHG_RS03795)

5. acetyl-CoA C-acyltransferase (dodecanoyl-CoA) (r), EC 2.3.1.16
   Acetyl-CoA + Dodecanoyl-CoA (n-C12:0CoA) <=> 3-Oxotetradecanoyl-CoA + CoA  (cytosol)
   Genes: BMSHG_RS08400 or (BMSHG_RS19770 or BMSHG_RS03795 or BMSHG_RS16630)

6. acetyl-CoA C-acyltransferase (tetradecanoyl-CoA) (r), EC 2.3.1.16
   Acetyl-CoA + Tetradecanoyl-CoA (n-C14:0CoA) <=> 3-oxopalmitoyl-CoA(4-) + CoA  (cytosol)
   Genes: BMSHG_RS08400 or (BMSHG_RS19770 or BMSHG_RS16630 or BMSHG_RS03795)

7. Acetyl Coenzyme A Acp Transacylase, EC 2.3.1.38
   acyl carrier protein + Acetyl-CoA <=> Acetyl-ACP + CoA  (cytosol)
   Genes: BMSHG_RS04500 and (BMSHG_RS06195 or BMSHG_RS04505)

8. Malonyl Coenzyme A-Acp Transacylase, EC 2.3.1.85
   acyl carrier protein + Malonyl-CoA <=> CoA + Malonyl-[acyl-carrier protein]  (cytosol)
   Genes: BMSHG_RS02325